Glycerophospholipid metabolism in Seleniivibrio woodruffii

Class: Membrane lipid metabolism. Proteins placed by automatic annotation (unreviewed entries).

Member: glycerol-3-phosphate dehydrogenase [NAD(P)(+)] (EC 1.1.1.94); glycerol-3-phosphate dehydrogenase (NAD(+)) (EC 1.1.1.8). Genes: gpsA (C8D98_2457, A0A4R1K6W8)
  sn-glycerol 3-phosphate + NAD(+) = dihydroxyacetone phosphate + NADH + H(+) [RHEA:11092]
  sn-glycerol 3-phosphate + NADP(+) = dihydroxyacetone phosphate + NADPH + H(+) [RHEA:11096]
